Target: Esf1
Organism: Rattus norvegicus (translated from human by orthology)
Evidence: text mining, prediction, high-throughput screens or automatic expansion of pathway diagrams; not curated as such by hand
Identifier: Q76MT4
Protein name: ESF1 homolog

Text-mined or predicted regulation:
- Transcription factors without a cited paper, each regulates transcription of Esf1: A0A8I5ZMQ8 [ARACNe-GTEx, PAZAR, DoRothEA confidence D]; Foxa1, Gata3, Hnf4a, Mitf, Runx1 [PAZAR, DoRothEA confidence D]; Jun, Myc, Usf2 [ENCODE-proximal]; Kmt2b [ReMap, DoRothEA confidence D]